Ribosome 50S subunit in Salinibaculum sp. KK48

Genome GCF_030505615.1 (Euryarchaeota); 18 of 33 orthologous groups present.

- RplA, Ribosomal protein L1 (COG0081): QYL91_RS00250 (WP_302081380.1, 212 aa)
- RplB, Ribosomal protein L2 (COG0090): QYL91_RS14165 (WP_302081144.1, 241 aa)
- RplC, Ribosomal protein L3 (COG0087): QYL91_RS14180 (WP_302081147.1, 336 aa)
- RplD, Ribosomal protein L4 (COG0088): QYL91_RS14175 (WP_302081146.1, 246 aa)
- RplE, Ribosomal protein L5 (COG0094): QYL91_RS14115 (WP_302081134.1, 176 aa)
- RplF, Ribosomal protein L6P/L9E (COG0097): QYL91_RS14100 (WP_302081131.1, 178 aa)
- RplJ, Ribosomal protein L10 (COG0244): QYL91_RS00255 (WP_302081381.1, 351 aa)
- RplK, Ribosomal protein L11 (COG0080): QYL91_RS00245 (WP_302081379.1, 162 aa)
- RplM, Ribosomal protein L13 (COG0102): QYL91_RS10755 (WP_302080502.1, 145 aa)
- RplN, Ribosomal protein L14 (COG0093): QYL91_RS14130 (WP_302081137.1, 132 aa)
- RplO, Ribosomal protein L15 (COG0200): QYL91_RS14070 (WP_302081125.1, 161 aa)
- RplP, Ribosomal protein L16/L10AE (COG0197): QYL91_RS07060 (WP_302082842.1, 176 aa)
- RplR, Ribosomal protein L18 (COG0256): QYL91_RS14085 (WP_302081128.1, 185 aa)
- RplV, Ribosomal protein L22 (COG0091): QYL91_RS14155 (WP_302081142.1, 153 aa)
- RplW, Ribosomal protein L23 (COG0089): QYL91_RS14170 (WP_302081145.1, 83 aa)
- RplX, Ribosomal protein L24 (COG0198): QYL91_RS14125 (WP_302081136.1, 120 aa)
- RpmC, Ribosomal protein L29 (COG0255): QYL91_RS14145 (WP_302081140.1, 77 aa)
- RpmD, Ribosomal protein L30/L7E (COG1841): QYL91_RS14075 (WP_302081126.1, 154 aa)
Not found in this genome: RplI (COG0359), RplL (COG0222), RplQ (COG0203), RplS (COG0335), RplT (COG0292), RplU (COG0261), RplY (COG1825), RpmA (COG0211), RpmB (COG0227), RpmE (COG0254), RpmF (COG0333), RpmG (COG0267), RpmH (COG0230), RpmI (COG0291), RpmJ (COG0257)
